Folate biosynthesis in Halostagnicola larsenii XH-48

Genome GCF_000517625.1 (Euryarchaeota); 6 of 9 orthologous groups present.

- FolE2, GTP cyclohydrolase II (COG1469; EC 3.5.4.16): HALLA_RS00830 (WP_049951614.1, 312 aa)
  GTP + H2O = 7,8-dihydroneopterin 3'-triphosphate + formate + H(+)
- NIF3, GTP cyclohydrolase II (COG0327; EC 3.5.4.16): HALLA_RS10955 (WP_049953388.1, 255 aa)
  GTP + H2O = 7,8-dihydroneopterin 3'-triphosphate + formate + H(+)
- PhoA, Alkaline phosphatase (COG1785; EC 3.1.3.1): HALLA_RS16680 (WP_084569090.1, 532 aa)
  a phosphate monoester + H2O = an alcohol + phosphate
- FolP, Dihydropteroate synthase (COG0294; EC 2.5.1.15): HALLA_RS10790 (WP_049953353.1, 843 aa), HALLA_RS18220 (WP_049954894.1, 801 aa)
  (7,8-dihydropterin-6-yl)methyl diphosphate + 4-aminobenzoate = 7,8-dihydropteroate + diphosphate
- FolC, Folylpolyglutamate synthase/Dihydrofolate synthase (COG0285; EC 6.3.2.12;EC 6.3.2.17): HALLA_RS10790 (WP_049953353.1, 843 aa), HALLA_RS13200 (WP_084569014.1, 426 aa), HALLA_RS18220 (WP_049954894.1, 801 aa)
  7,8-dihydropteroate + L-glutamate + ATP = 7,8-dihydrofolate + ADP + phosphate + H(+); (6S)-5,6,7,8-tetrahydrofolyl-(gamma-L-Glu)(n) + L-glutamate + ATP = (6S)-5,6,7,8-tetrahydrofolyl-(gamma-L-Glu)(n+1) + ADP + phosphate + H(+)
- FolA, Dihydrofolate reductase (COG0262; EC 1.5.1.3): HALLA_RS06190 (WP_084568943.1, 198 aa), HALLA_RS16530 (WP_049954620.1, 214 aa), HALLA_RS17805 (WP_049954828.1, 192 aa), HALLA_RS17810 (WP_049954829.1, 200 aa)
  (6S)-5,6,7,8-tetrahydrofolate + NADP(+) = 7,8-dihydrofolate + NADPH + H(+)
Not found in this genome: FolE (COG0302), FolB (COG1539), FolK (COG0801)
